Organism: Vibrio halioticoli NBRC 102217. Proteins placed by automatic annotation (unreviewed entries).

Sub-pathway: pyridoxine 5'-phosphate from D-erythrose 4-phosphate
Step 1 of 5: erythrose-4-phosphate dehydrogenase (EC 1.2.1.72). Genes: epd (VHA01S_055_00290, V5FMA1)
  D-erythrose 4-phosphate + NAD(+) + H2O = 4-phospho-D-erythronate + NADH + 2 H(+) [RHEA:12056]
Step 2 of 5: 4-phosphoerythronate dehydrogenase (EC 1.1.1.290). Genes: pdxB (VHA01S_004_01510, V5EZY6)
  4-phospho-D-erythronate + NAD(+) = (R)-3-hydroxy-2-oxo-4-phosphooxybutanoate + NADH + H(+) [RHEA:18829]
Step 3 of 5: phosphoserine transaminase (EC 2.6.1.52). Genes: serC (VHA01S_010_00250, V5F104)
  4-(phosphooxy)-L-threonine + 2-oxoglutarate = (R)-3-hydroxy-2-oxo-4-phosphooxybutanoate + L-glutamate [RHEA:16573]
  O-phospho-L-serine + 2-oxoglutarate = 3-phosphooxypyruvate + L-glutamate [RHEA:14329]
Step 4 of 5: 4-hydroxythreonine-4-phosphate dehydrogenase (EC 1.1.1.262). Genes: pdxA (VHA01S_003_01880, V5FGC2)
  4-(phosphooxy)-L-threonine + NAD(+) = 3-amino-2-oxopropyl phosphate + CO2 + NADH [RHEA:32275]
Step 5 of 5: pyridoxine 5'-phosphate synthase (EC 2.6.99.2). Genes: pdxJ (VHA01S_052_00130, V5F594)
  3-amino-2-oxopropyl phosphate + 1-deoxy-D-xylulose 5-phosphate = pyridoxine 5'-phosphate + phosphate + 2 H2O + H(+) [RHEA:15265]

Pathway: pyridoxine 5'-phosphate biosynthesis (cofactor biosynthesis) in Vibrio halioticoli NBRC 102217.
